triacylglycerol degradation

Organism: Mimulus guttatus
Source: MguttatusCyc enzyme list, placed on PMN pathways by enzyme name (computationally predicted pathway/genome database)

Identifier: LIPAS-PWY
Synonyms: triacylglyceride degradation; triacylglycerol hydrolysis; lipolysis
Pathway class: Fatty Acid and Lipid Degradation
Linked pathways: a 1-monoglyceride -> monoacylglycerol metabolism; a triglyceride -> diacylglycerol and triacylglycerol biosynthesis
Evidence in the reference record: computational

Summary (from the reference record of this pathway):
Triacylglycerol (TAG) degradation is critical to many plants for which lipids rather than carbohydrates are the major seed storage reserves. The breakdown of the seed storage lipid provides carbon skeletons and energy that can drive postgerminative plant growth before the plant root system and photosynthetic capacity are fully established. TAG degradation occurs in the seed oil body where TAG is deposited and stored. The liberated free fatty acids are transported to glyoxysomes where they are converted to acetyl-CoAs via the beta oxidation pathway (fatty acid β-oxidation II (peroxisome)). The acetyl-CoAs are eventually converted to carbohydrates via glyoxylate cycle (superpathway of glyoxylate cycle and fatty acid degradation). It is generally thought that the hydrolytic attack of TAG primarily occurs at the sn-1 or sn-3 positions but not the sn-2 position. Sn-2 monoacylglycerols are naturally racemized to sn-1 monoacylglycerols to be completely hydrolyzed by monoacylglycerol lipases (pg255 in). Despite the importance of the pathway for plants, there is still not much known about the plant enzymes and genes of the pathway, especially di- and mono-acylglycerol lipases. To date, only an Arabidopsis triacylglycerol lipase has been biochemically and genetically proven to play a role in the breakdown of seed storage TAG during seed germination.

Steps:
1. a triacyl-sn-glycerol + H2O => a 1,2-diacyl-sn-glycerol + a fatty acid + H+ (EC 3.1.1.34, 3.1.1.3; TRIACYLGLYCEROL-LIPASE-RXN)
   enzyme: TGL1, encoded by Migut.D00905, Migut.C01343, Migut.C00869, Migut.C00874, Migut.C00868, Migut.C00872, Migut.C01209, Migut.K00041, Migut.C00866, Migut.C00871, Migut.C00881, Migut.K00902, Migut.K00112, Migut.C01208, Migut.C01405, Migut.I01077, Migut.K00834, Migut.B01747, Migut.B00036, Migut.B00393, Migut.K01456, Migut.I00385, Migut.B00604, Migut.A00963, Migut.O00951, Migut.A00062, Migut.M01080, Migut.M00984, Migut.M01079, Migut.M00985, Migut.A01073, Migut.E00190, Migut.M01480, Migut.M01713, Migut.M01867, Migut.A00627, Migut.A01033, Migut.M00983, Migut.J00483, Migut.N02328, Migut.M00106, Migut.N00460, Migut.M01081, Migut.M01712, Migut.N03176, Migut.N02526, Migut.M01082, Migut.N02893, Migut.M01746, Migut.N03376, Migut.H00578, Migut.J01688, Migut.H01395, Migut.H02543, Migut.N01341, Migut.N02716, Migut.N00655, Migut.N03375, Migut.G00069, Migut.C00870, Migut.C01207, Migut.C01341, Migut.C00873, Migut.H01250, Migut.C00867, Migut.H00427, Migut.H00428, Migut.I00965, Migut.F00910, Migut.F02047, Migut.F00076, Migut.F02046, Migut.F00823, Migut.F01548, Migut.D00501, Migut.F01107, Migut.D01812, Migut.F01817, Migut.F00328, Migut.D00615, Migut.D00845
2. a 1,2-diacyl-sn-glycerol + H2O => a 2-acylglycerol + a fatty acid + H+ (EC 3.1.1.116, 3.1.1.79, 3.1.1.34; RXN-1602)
   no enzyme is linked to this step in the database
3. a 2-acylglycerol + H2O => glycerol + a fatty acid + H+ (EC 3.1.1.23, 3.1.1.79; RXN-7952)
   enzyme: 2-monoacylglycerol acylhydrolase, encoded by Migut.A00937, Migut.E00047, Migut.H02349, Migut.N00141, Migut.I00577, Migut.D01208

Genes (87): Migut.D00905, Migut.C01343, Migut.C00869, Migut.C00874, Migut.C00868, Migut.C00872, Migut.C01209, Migut.K00041, Migut.C00866, Migut.C00871, Migut.C00881, Migut.K00902, Migut.K00112, Migut.C01208, Migut.C01405, Migut.I01077, Migut.K00834, Migut.B01747, Migut.B00036, Migut.B00393, Migut.K01456, Migut.I00385, Migut.B00604, Migut.A00963, Migut.O00951, Migut.A00062, Migut.M01080, Migut.M00984, Migut.M01079, Migut.M00985, Migut.A01073, Migut.E00190, Migut.M01480, Migut.M01713, Migut.M01867, Migut.A00627, Migut.A01033, Migut.M00983, Migut.J00483, Migut.N02328, Migut.M00106, Migut.N00460, Migut.M01081, Migut.M01712, Migut.N03176, Migut.N02526, Migut.M01082, Migut.N02893, Migut.M01746, Migut.N03376, Migut.H00578, Migut.J01688, Migut.H01395, Migut.H02543, Migut.N01341, Migut.N02716, Migut.N00655, Migut.N03375, Migut.G00069, Migut.C00870, Migut.C01207, Migut.C01341, Migut.C00873, Migut.H01250, Migut.C00867, Migut.H00427, Migut.H00428, Migut.I00965, Migut.F00910, Migut.F02047, Migut.F00076, Migut.F02046, Migut.F00823, Migut.F01548, Migut.D00501, Migut.F01107, Migut.D01812, Migut.F01817, Migut.F00328, Migut.D00615, Migut.D00845, Migut.A00937, Migut.E00047, Migut.H02349, Migut.N00141, Migut.I00577, Migut.D01208
